Arginine biosynthesis - Thioclava electrotropha
KEGG pathway tec00220
Organism: Thioclava electrotropha (Prokaryotes > Bacteria > Alphaproteobacteria > Thioclava)
Derived from the reference map by orthology, which does not show that the pathway is active here.
Class: Metabolism > Amino acid metabolism

[Ornithine biosynthesis, glutamate => ornithine (module M00028, complete in this genome)]
1. L-Glutamate => N-Acetyl-L-glutamate. Acetyl-CoA + L-Glutamate <=> CoA + N-Acetyl-L-glutamate (R00259, EC 2.3.1.1). Catalysed by glutamate N-acetyltransferase / amino-acid N-acetyltransferase: argJ (AKL02_000545).
2. N-Acetyl-L-glutamate => N-Acetyl-L-glutamate 5-phosphate. ATP + N-Acetyl-L-glutamate <=> ADP + N-Acetyl-L-glutamate 5-phosphate (R02649, EC 2.7.2.8). Catalysed by acetylglutamate kinase: argB (AKL02_002860).
3. N-Acetyl-L-glutamate 5-phosphate => N-Acetyl-L-glutamate 5-semialdehyde. N-Acetyl-L-glutamate 5-semialdehyde + Orthophosphate + NADP+ <=> N-Acetyl-L-glutamate 5-phosphate + NADPH + H+ (R03443, EC 1.2.1.38). Catalysed by N-acetyl-gamma-glutamyl-phosphate reductase: AKL02_001950.
4. N-Acetyl-L-glutamate 5-semialdehyde => N-Acetylornithine. N-Acetylornithine + 2-Oxoglutarate <=> N-Acetyl-L-glutamate 5-semialdehyde + L-Glutamate (R02283, EC 2.6.1.11). Catalysed by acetylornithine/N-succinyldiaminopimelate aminotransferase: AKL02_005330.
5. N-Acetylornithine => L-Ornithine. N-Acetylornithine + H2O <=> Acetate + L-Ornithine (R00669, EC 3.5.1.16). Catalysed by acetylornithine deacetylase: argE (AKL02_015695), AKL02_016745. Alternatively: N-Acetylornithine + L-Glutamate <=> L-Ornithine + N-Acetyl-L-glutamate (R02282, EC 2.3.1.35). Catalysed by glutamate N-acetyltransferase / amino-acid N-acetyltransferase: argJ.

[Arginine biosynthesis, ornithine => arginine (module M00844, complete in this genome)]
1. Carbamoyl phosphate + L-Ornithine => L-Citrulline. Carbamoyl phosphate + L-Ornithine <=> Orthophosphate + L-Citrulline (R01398, EC 2.1.3.3). Catalysed by ornithine carbamoyltransferase: argF (AKL02_005335).
2. L-Citrulline + L-Aspartate => N-(L-Arginino)succinate. ATP + L-Citrulline + L-Aspartate <=> AMP + Diphosphate + N-(L-Arginino)succinate (R01954, EC 6.3.4.5). Catalysed by argininosuccinate synthase: AKL02_000495.
3. N-(L-Arginino)succinate => L-Arginine + Fumarate. N-(L-Arginino)succinate <=> Fumarate + L-Arginine (R01086, EC 4.3.2.1). Catalysed by argininosuccinate lyase: argH (AKL02_016975).

[Ornithine-ammonia cycle (module M00978, partly present)]
1. Ammonia => L-Glutamine. ATP + L-Glutamate + Ammonia <=> ADP + Orthophosphate + L-Glutamine (R00253, EC 6.3.1.2). Catalysed by glutamine synthetase: AKL02_000205, AKL02_004235, AKL02_005755, glnA (AKL02_011720), AKL02_016200.
2. L-Glutamine => Carbamoyl phosphate. 2 ATP + L-Glutamine + HCO3- + H2O <=> 2 ADP + Orthophosphate + L-Glutamate + Carbamoyl phosphate (R00575, EC 6.3.5.5). Catalysed by carbamoyl-phosphate synthase large subunit: carB (AKL02_016065); carbamoyl-phosphate synthase small subunit: carA (AKL02_005185).
3. Carbamoyl phosphate => L-Citrulline. Reaction R01398 (argF), as in step 1 of module M00844.
4. L-Citrulline => N-(L-Arginino)succinate. Reaction R01954 (AKL02_000495), as in step 2 of module M00844.
5. N-(L-Arginino)succinate => L-Arginine. Reaction R01086 (argH), as in step 3 of module M00844.
6. L-Arginine => CO2 + Ammonia. Reaction R13308. No gene is listed for this step.

[Further reactions]
* N-Acetyl-L-citrulline => L-Citrulline. N-Acetyl-L-citrulline + H2O <=> Acetate + L-Citrulline (R09107, EC 3.5.1.16). Catalysed by acetylornithine deacetylase: argE, AKL02_016745.
* L-Arginine => L-Ornithine + Urea. L-Arginine + H2O <=> L-Ornithine + Urea (R00551, EC 3.5.3.1). Catalysed by arginase: rocF (AKL02_013745).
* L-Glutamate <=> Ammonia. L-Glutamate + NADP+ + H2O <=> 2-Oxoglutarate + Ammonia + NADPH + H+ (R00248, EC 1.4.1.4). Catalysed by glutamate dehydrogenase (NADP+): AKL02_004015.
* L-Glutamine => Ammonia. L-Glutamine + H2O <=> L-Glutamate + Ammonia (R00256, EC 3.5.1.2, 6.3.5.5). Catalysed by carbamoyl-phosphate synthase large subunit: carB; carbamoyl-phosphate synthase small subunit: carA; phosphoribosylformylglycinamidine synthase subunit PurQ / glutaminase: purQ (AKL02_007615).
* Urea => Ammonia + HCO3-. Urea + 2 H2O <=> HCO3- + 2 Ammonia (R13420, EC 3.5.1.5). Catalysed by urease subunit alpha: ureC (AKL02_014505); urease subunit beta: AKL02_014510; urease subunit gamma: AKL02_014520.
* 2-Oxoglutarate => L-Glutamate. L-Aspartate + 2-Oxoglutarate <=> Oxaloacetate + L-Glutamate (R00355, EC 2.6.1.1). Catalysed by aspartate aminotransferase: AKL02_014435; aspartate aminotransferase: AKL02_001425.

[Modules complete in this genome]
* Ornithine biosynthesis, glutamate => ornithine (M00028)
* Arginine biosynthesis, ornithine => arginine (M00844)
